FMN biosynthesis in Jiangella asiatica

Class: Cofactor biosynthesis. Proteins placed by automatic annotation (unreviewed entries).

Sub-pathway: FMN from riboflavin (ATP route)
Step 1 of 1: riboflavin kinase (EC 2.7.1.26); FAD synthase (EC 2.7.7.2). Genes: E1269_04825 (A0A4R5DPH7)
  riboflavin + ATP = FMN + ADP + H(+) [RHEA:14357]
  FMN + ATP + H(+) = FAD + diphosphate [RHEA:17237]
